Reactions with no subsystem in Mycoplasma alkalescens 14918
Subsystem of EMBL GEMs Mycoplasma alkalescens 14918, a genome-scale metabolic model of Mycoplasma alkalescens 14918. It holds 5 reactions and 1 gene.

1. Phosphoglycerate mutase (PGM_1), EC 5.4.2.12
   3-Phospho-D-glycerate <=> D-Glycerate 2-phosphate  (cytosol)
   Genes: WP_002881342.1

2. Pyruvate synthase (POR_2)
   Coenzyme A + Pyruvate + Ferredoxin (oxidized form 4:2) <=> Acetyl-CoA + CO2 + H+ + Ferredoxin (reduced form 4:2)  (cytosol)

3. Hydroxymethylglutaryl CoA synthase (ir) (HMGCOASi), EC 2.3.3.10
   Acetoacetyl-CoA + Acetyl-CoA + H2O => Coenzyme A + H+ + Hydroxymethylglutaryl CoA  (cytosol)

4. Hydroxymethylglutaryl CoA reductase (ir) (HMGCOARi), EC 1.1.1.34
   2 H+ + 2 Nicotinamide adenine dinucleotide phosphate - reduced + Hydroxymethylglutaryl CoA => Coenzyme A + 2 Nicotinamide adenine dinucleotide phosphate + R Mevalonate  (cytosol)

5. Biomass reaction (Growth)
   0.000215957 10-Formyltetrahydrofolate + 0.497466 L-Alanine + 0.000215957 S-Adenosyl-L-methionine + 0.286451 L-Arginine + 0.233442 L-Asparagine + 0.233442 L-Aspartate + 52.4155 ATP + 0.00504062 Calcium + 0.00504062 Chloride + 0.000557809 Coenzyme A + 9.68419e-05 Co2+ + 0.129292 CTP + 0.000686609 Cu2+ + 0.0886878 L-Cysteine + 0.0253397 DATP + 0.0261638 DCTP + 0.0261638 DGTP + 0.0253397 DTTP + 0.000215957 Flavin adenine dinucleotide oxidized + 0.00650293 Fe2+ + 0.00756142 Fe3+ + 0.254849 L-Glutamine + 0.254849 L-Glutamate + 0.59329 Glycine + 0.208303 GTP + 47.0666 H2O + 0.0917461 L-Histidine + 0.281354 L-Isoleucine + 0.189029 Potassium + 0.436303 L-Leucine + 0.332324 L-Lysine + 0.148832 L-Methionine + 0.00840103 Magnesium + 0.000215957 5,10-Methylenetetrahydrofolate + 0.000669178 Mn2+ + 9.68419e-05 Menaquinol 8 + 0.00177318 Nicotinamide adenine dinucleotide + 0.000432883 Nicotinamide adenine dinucleotide phosphate + 0.179414 L-Phenylalanine + 0.214074 L-Proline + 0.000215957 Pyridoxal 5'-phosphate + 0.000215957 Riboflavin + 0.208977 L-Serine + 0.004201 Sulfate + 0.000215957 5,6,7,8-Tetrahydrofolate + 0.000215957 Thiamine diphosphate + 0.245675 L-Threonine + 0.0550478 L-Tryptophan + 0.133541 L-Tyrosine + 0.0968419 Undecaprenyl-diphospho-N-acetylmuramoyl-(N-acetylglucosamine)-L-ala-D-glu-meso-2,6-diaminopimeloyl-D-ala-D-ala + 0.139553 UTP + 0.409798 L-Valine + 0.000330231 Zinc => 52.2462 ADP + 52.2462 H+ + 52.242 Phosphate + 0.749462 Diphosphate  (cytosol)